Regulon: Prupe.1G587100 targets
Species: Prunus persica
Database: PlantRegMap
Method: promoter motif matches that lie in conserved elements or pass the FunTFBS conservation filter

Targets with a functional binding site (FunTFBS) (4):
Prupe.2G183400, Prupe.2G252500, Prupe.3G268600, Prupe.4G069500

Targets with a motif in a conserved element (45):
Prupe.6G231300, Prupe.1G578400, Prupe.5G213200, Prupe.5G204700, Prupe.1G244200, Prupe.2G185500, Prupe.5G131600, Prupe.1G504800, Prupe.7G195600, Prupe.6G292100, Prupe.8G091100, Prupe.8G271000, Prupe.1G254700, Prupe.4G048900, Prupe.4G034100, Prupe.7G001400, Prupe.6G259700, Prupe.1G307300, Prupe.2G290500, Prupe.1G528500, Prupe.6G285700, Prupe.3G043200, Prupe.3G265900, Prupe.1G424700, Prupe.4G084800,
Prupe.3G053400, Prupe.2G311700, Prupe.3G038100, Prupe.2G258400, Prupe.1G363900, Prupe.7G226500, Prupe.1G098200, Prupe.3G201500, Prupe.6G144300, Prupe.8G266200, Prupe.3G220600, Prupe.1G383700, Prupe.7G243900, Prupe.5G213100, Prupe.1G506600, Prupe.8G266900, Prupe.6G004000, Prupe.6G141700, Prupe.7G152600, Prupe.3G187600
